Teichoic acid biosynthesis - Microbulbifer thermotolerans
KEGG pathway mthd00552
Organism: Microbulbifer thermotolerans (Prokaryotes > Bacteria > other Gammaproteobacteria > Microbulbifer)
The steps and any description are KEGG's general ones. This genome's genes are matched to them by orthology.
Class: Metabolism > Glycan biosynthesis and metabolism

[Reactions]
* di-trans,poly-cis-Undecaprenyl diphosphate => di-trans,poly-cis-Undecaprenyl phosphate. di-trans,poly-cis-Undecaprenyl diphosphate + H2O <=> di-trans,poly-cis-Undecaprenyl phosphate + Orthophosphate (R05627, EC 3.6.1.27). Catalysed by undecaprenyl-diphosphatase: A3224_06505; undecaprenyl-diphosphatase: A3224_05875.
* UDP-N-acetyl-alpha-D-glucosamine => UDP-2-acetamido-4-dehydro-2,6-dideoxyglucose. UDP-N-acetyl-alpha-D-glucosamine <=> UDP-2-acetamido-4-dehydro-2,6-dideoxyglucose + H2O (R10266, EC 4.2.1.135). Catalysed by UDP-N-acetylglucosamine 4,6-dehydratase: A3224_06960.
